UDP-alpha-D-glucuronate biosynthesis in Echidnella lutea

Class: Nucleotide-sugar biosynthesis. Proteins placed by automatic annotation (unreviewed entries).

Sub-pathway: UDP-alpha-D-glucuronate from UDP-alpha-D-glucose
Step 1 of 1: UDP-glucose 6-dehydrogenase (EC 1.1.1.22). Genes: SAMN05421640_0511 (A0A239F5L5)
  UDP-alpha-D-glucose + 2 NAD(+) + H2O = UDP-alpha-D-glucuronate + 2 NADH + 3 H(+) [RHEA:23596]
